One subsystem of EMBL GEMs Aerococcus urinaehominis CCUG42038B, a genome-scale metabolic model of Aerococcus urinaehominis CCUG42038B: 4 reactions and 3 genes.
The model file names no subsystems; reactions are grouped by the subsystem or pathway that their identifiers have in BiGG, VMH, KEGG or MetaCyc, so a group may be only a fragment of its pathway.

reaction | equation | compartment | EC | gene rule | PMID
Murein L,D-endopeptidase (murein5px3p) (periplasm) | H2O + Two disacharide linked murein units, pentapeptide corsslinked tripeptide (A2pm->A2pm) (middle of chain) → Two linked disacharide pentapeptide and tripeptide murein units (uncrosslinked, middle of chain) | periplasm | - | WP_067977175.1 or WP_067978760.1 | -
Murein lytic transglycosylase (murein4p3p) (periplasm) | Two linked disacharide tetrapeptide and tripeptide murein units (uncrosslinked, middle of chain) → N-Acetyl-D-glucosamine(anhydrous)N-Acetylmuramyl-tripeptide + N-Acetyl-D-glucosamine(anhydrous)N-Acetylmuramyl-tetrapeptide | periplasm | - | WP_067979389.1 | -
N-Acetyl-D-glucosamine(anhydrous)N-Acetylmuramyl-tripeptide amidase (periplasm) | N-Acetyl-D-glucosamine(anhydrous)N-Acetylmuramyl-tripeptide + H2O → L-alanine-D-glutamate-meso-2,6-diaminoheptanedioate + N-Acetyl-D-glucosamine(anhydrous)N-Acetylmuramic acid | periplasm | - | - | -
N-Acetyl-D-glucosamine(anhydrous)N-Acetylmuramyl-tetrapeptide L,D-carboxypeptidase (periplasmic) | N-Acetyl-D-glucosamine(anhydrous)N-Acetylmuramyl-tetrapeptide + H2O → D-Alanine + N-Acetyl-D-glucosamine(anhydrous)N-Acetylmuramyl-tripeptide | periplasm | - | - | -

Genes: WP_067977175.1, WP_067978760.1, WP_067979389.1

Subsystem: Murein Recycling